A pathway in Canis familiaris.

Steps of the pathway:
- RLBP1:11cisRAL complex -> 11cisRAL (dashed line)
- atRAL -> atROL
- 11cisRAL -> atRAL
- atRAL -> RLBP1:atROL complex
- atROL -> atRAL
- atROL -> (11cisRE, atRE)
- (11cisRE, atRE) -> 11cisROL
- 11cisROL -> (11cisRE, atRE)
- 11cisROL -> RLBP1:11cisRAL complex (dashed line)
- 11cisROL -> RLBP1:11cisRAL complex
- RLBP1:11cisRAL complex -> 11cisRAL
- RLBP1:atROL complex -> 11cisRAL
- RLBP1:atROL complex -> 11cisRAL (dashed line)

Gene products (1): RLBP1

Small molecules: 11cisRE, atRE, atROL, 11cisROL, atRAL, 11cisRAL

This is the pathway: Retinoid metabolism in retina: healthy vs. RLBP1-deficient
Organism: Canis familiaris. WikiPathways WP5532.
This pathway was inferred from Homo sapiens pathway WP5532.gpml (WP5532_r140907) with a 100.0% conversion rate.
Classified as: retinitis pigmentosa; retinal rod cell; Newfoundland cone-rod dystrophy; fundus albipunctatus; Mueller cell; compound eye cone cell; retinal pigment epithelial cell

RLBP1 encodes CRALBP, a cellular retinaldehyde-binding protein that functions as a soluble retinoid carrier in the visual cycle of the eye. Mutations in RLBP1 are linked to recessively inherited conditions, such as Bothnia dystrophy, retinitis pigmentosa, retinitis punctata albescens, fundus albipunctatus, and Newfoundland rod-cone dystrophy.

Diagram labels: Healthy retina; RLBP1-deficient retina; Retinal pigment epithelial cell; Cone cell; Rod cell; Mueller cell
Notes on components:
- RLBP1: "Cralbpa" in source
References:
- Schlegel DK et al. (2021) Disturbed retinoid metabolism upon loss of rlbp1a impairs cone function and leads to subretinal lipid deposits and photoreceptor degeneration in the zebrafish retina. Elife. PMID 34668483